Sucrose metabolism in Lacticaseibacillus saniviri JCM 17471 = DSM 24301

Class: Glycan biosynthesis. Proteins placed by automatic annotation (unreviewed entries).

Other members. Genes: IV56_GL001180 (A0A0R2MS45)
